UDP-alpha-D-xylose biosynthesis in Geodermatophilus siccatus

Class: Nucleotide-sugar biosynthesis. Proteins placed by automatic annotation (unreviewed entries).

Other members. Genes: SAMN05660642_02756 (A0A1G9U2W7)
